Organism: Pararobbsia silviterrae. Proteins placed by automatic annotation (unreviewed entries).

Member: dTDP-4-dehydrorhamnose 3,5-epimerase (EC 5.1.3.13). Genes: rfbC (D7S86_03895, A0A494YA86)
  dTDP-4-dehydro-6-deoxy-alpha-D-glucose = dTDP-4-dehydro-beta-L-rhamnose [RHEA:16969]
Member: dTDP-4-dehydrorhamnose reductase (EC 1.1.1.133). Genes: D7S86_06135 (A0A494Y492), D7S86_03900 (A0A494Y9N3)
  dTDP-beta-L-rhamnose + NADP(+) = dTDP-4-dehydro-beta-L-rhamnose + NADPH + H(+) [RHEA:21796]

Pathway: dTDP-L-rhamnose biosynthesis (carbohydrate biosynthesis) in Pararobbsia silviterrae.
